Organism: Desulfurobacterium thermolithotrophum DSM 11699. Proteins placed by automatic annotation (unreviewed entries).

Sub-pathway: lipid IV(A) from (3R)-3-hydroxytetradecanoyl-[acyl-carrier-protein] and UDP-N-acetyl-alpha-D-glucosamine
Step 1 of 6: acyl-[acyl-carrier-protein]--UDP-N-acetylglucosamine O-acyltransferase (EC 2.3.1.129). Genes: lpxA (Dester_0567, F0S2Z6)
  a (3R)-hydroxyacyl-[ACP] + UDP-N-acetyl-alpha-D-glucosamine = a UDP-3-O-[(3R)-3-hydroxyacyl]-N-acetyl-alpha-D-glucosamine + holo-[ACP] [RHEA:67812]
Step 2 of 6: UDP-3-O-acyl-N-acetylglucosamine deacetylase (EC 3.5.1.108). Genes: lpxC (Dester_0960, F0S427)
  a UDP-3-O-[(3R)-3-hydroxyacyl]-N-acetyl-alpha-D-glucosamine + H2O = a UDP-3-O-[(3R)-3-hydroxyacyl]-alpha-D-glucosamine + acetate [RHEA:67816]
Step 6 of 6: tetraacyldisaccharide 4'-kinase (EC 2.7.1.130). Genes: lpxK (Dester_0304, F0S1V5)
  a lipid A disaccharide + ATP = a lipid IVA + ADP + H(+) [RHEA:67840]

Pathway: lipid IV(A) biosynthesis (glycolipid biosynthesis) in Desulfurobacterium thermolithotrophum DSM 11699.
